Clusters of the STRING functional association network
Organism: Sus scrofa
Each line gives the genes, then the name.

KLHL33, PDLIM2, PDLIM1, PDLIM3, PDLIM5, ZNF3, NKIRAS1, LDB3, SPECC1L, LIMD2, SPECC1, DUSP22, MICAL2-2, PDLIM7, SMTNL1, EHBP1L1 -> Filamentous actin, and Ral protein signal transduction
PDLIM1, PDLIM3, PDLIM5, ZNF3, LDB3, SPECC1L, SPECC1, MICAL2-2, PDLIM7, SMTNL1, EHBP1L1 -> Filamentous actin
PDLIM1, PDLIM3, PDLIM5, PDLIM7, SMTNL1 -> Domain of unknown function DUF4749, and Muscle alpha-actinin binding
PARVB, PARVG, FERMT1, ILK, LIMS2, FLNA, FBLIM1, LIMS1, FERMT3, RSU1, A0A5G2QFB6_PIG, FERMT2, PARVA -> Cell-extracellular matrix interactions, and Kindlin/fermitin
PARVB, PARVG, ILK, LIMS1, RSU1, PARVA -> Parvin, and LIM and senescent cell antigen-like-containing domain protein 1-4-like
CRIP3, MESD, TLNRD1, ZNF570, A0A5G2QNQ2_PIG -> Mixed, incl. Positive regulation of skeletal muscle acetylcholine-gated channel clustering, and Vinculin family
PRDM12, IQSEC2, OR11L1, PDLIM4, OR6X1, DCAF17, MAST3, TNIK, HMCN1, PRSS23, GPR160, BBOF1, VPS13A, MARCHF1, IFI30 -> Mixed, incl. Antigen processing and presentation of peptide antigen via MHC class II, and G2F domain
IQSEC2, PDLIM4, TNIK, PRSS23, GPR160, BBOF1 -> Mixed, incl. Endosome lumen, and Domain of unknown function (DUF4515)
PRDM12, OR11L1, MAST3, HMCN1, MARCHF1 -> Mixed, incl. G2F domain, and Positive regulation of histone H3-K9 dimethylation
CSF2RB, IL12RB2, EPO, CTF1, IL21R, IL4R, IL9R, OSM, IL11RA, IL5RA, IL12A, IL2RG, IL13RA1, EPOR, TSLP, IL5, IL4, OSMR, IL9, STAT4, CSF2, IL2RB, LEPR, THPO, IL6, IL15RA, IL7R, LIFR, IL15, MPL, IL13, IL13RA2, IL6ST, PRL, LIF, IL11, IL23A, IL2RA, IL21, GHR, IL12B, CRLF2, GH1, CSF2RA, LEP, IL2, IL12RB1, PRLR, IL7, CSF3, CSF3R, IL6R, IL23R -> JAK-STAT signaling pathway
CSF2RB, EPO, CTF1, IL21R, IL4R, IL9R, OSM, IL11RA, IL5RA, IL2RG, IL13RA1, EPOR, TSLP, IL5, IL4, OSMR, IL9, CSF2, IL2RB, LEPR, THPO, IL6, IL15RA, IL7R, LIFR, IL15, MPL, IL13, IL13RA2, IL6ST, PRL, LIF, IL11, IL2RA, IL21, GHR, CRLF2, GH1, CSF2RA, LEP, IL2, PRLR, IL7, CSF3, CSF3R, IL6R -> JAK-STAT signaling pathway
CSF2RB, IL21R, IL4R, IL9R, IL5RA, IL2RG, IL13RA1, IL5, IL4, IL9, CSF2, IL2RB, IL15RA, IL15, IL13, IL13RA2, IL2RA, IL21, CSF2RA, IL2 -> Mixed, incl. Interleukin-2 family signaling, and Interleukin 15
IL21R, IL4R, IL9R, IL2RG, IL13RA1, IL4, IL9, IL2RB, IL15RA, IL15, IL13, IL13RA2, IL2RA, IL21, IL2 -> Mixed, incl. Interleukin-6 receptor alpha chain, binding, and Interleukin 15
IL2RG, IL2RB, IL15RA, IL15, IL2RA, IL2 -> Cellular response to interleukin-15, and Interleukin-2 signaling
IL4R, IL13RA1, IL4, IL13, IL13RA2 -> Interleukins 4 and 13, and Short hematopoietin receptor, family 2, conserved site
CSF2RB, IL5RA, IL5, CSF2, CSF2RA -> Type I cytokine receptor, cytokine-binding domain, and Granulocyte macrophage colony-stimulating factor receptor binding
SKIV2L, WDR61, EXOSC6, EXOSC5, EXOSC10, HBS1L, DIS3L, ZCCHC7, EXOSC3, EXOSC4, ZCCHC8, SUPV3L1, EXOSC7, PELO, MTREX, TENT4A, RBM7, A0A286ZMZ7_PIG, EXOSC9, MPHOSPH6, PNPT1, ZFC3H1, TTC37, A0A287BJ29_PIG, DIS3L2, C1D, EXOSC8, DIS3, EXOSC1, EXOSC2 -> Exosome (RNase complex), and Ski complex
SKIV2L, WDR61, EXOSC6, EXOSC5, EXOSC10, HBS1L, DIS3L, EXOSC3, EXOSC4, SUPV3L1, EXOSC7, PELO, MTREX, A0A286ZMZ7_PIG, EXOSC9, MPHOSPH6, PNPT1, TTC37, A0A287BJ29_PIG, DIS3L2, C1D, EXOSC8, DIS3, EXOSC1, EXOSC2 -> Exosome (RNase complex), and Ski complex
EPO, CTF1, OSM, IL11RA, EPOR, OSMR, LEPR, THPO, IL6, LIFR, MPL, IL6ST, PRL, LIF, IL11, GHR, GH1, LEP, PRLR, CSF3, CSF3R, IL6R -> Mixed, incl. IL-6-type cytokine receptor ligand interactions, and Long hematopoietin receptor, single chain, conserved site
EPO, EPOR, LEPR, THPO, MPL, PRL, GHR, GH1, LEP, PRLR, CSF3, CSF3R -> Mixed, incl. Long hematopoietin receptor, single chain, conserved site, and Obesity
LEPR, PRL, GHR, GH1, LEP, PRLR -> Obesity, and Somatotropin/prolactin
EPO, EPOR, THPO, MPL, CSF3, CSF3R -> Erythropoietin/thrombopoietin, and Erythropoietin receptor, ligand binding
EXOSC6, EXOSC5, EXOSC10, DIS3L, EXOSC3, EXOSC4, EXOSC7, MTREX, A0A286ZMZ7_PIG, EXOSC9, MPHOSPH6, A0A287BJ29_PIG, C1D, EXOSC8, DIS3, EXOSC1, EXOSC2 -> Nuclear exosome (RNase complex)
CTF1, OSM, IL11RA, OSMR, IL6, LIFR, IL6ST, LIF, IL11, IL6R -> IL-6-type cytokine receptor ligand interactions
CTF1, OSM, OSMR, LIFR, LIF -> Leukemia inhibitory factor, and Leukemia inhibitory factor receptor activity
IL12A, IL23A, IL12B, IL12RB1, IL23R -> interleukin-12 receptor binding, and interleukin-23 complex
EXOSC6, EXOSC5, EXOSC10, DIS3L, EXOSC3, EXOSC4, EXOSC7, EXOSC9, EXOSC8, DIS3, EXOSC1, EXOSC2 -> U4 snRNA 3-end processing, and S1 domain
IL22, IL10RA, IL10, IL19, IL24, IL10RB, IL22RA1, IL26, IL20RA, IL20 -> Interleukin-10/19/20/22/24/26 family, and interleukin-20 binding
IL22, IL10RA, IL10, IL10RB, IL22RA1 -> Interleukin-10, conserved site, and Interleukin-10 signaling
EXOSC5, EXOSC3, EXOSC4, EXOSC9, EXOSC8, DIS3, EXOSC1 -> KSRP (KHSRP) binds and destabilizes mRNA
CISH, STAT3, STAT5A, STAT5B, STAT6, SOCS1, IFNGR1, JAK2, JAK3, IFNAR2, JAK1, STAT1, TYK2, IFNG, SOCS3, IFNGR2, PTPN2, IRF9, IFNAR1, STAT2, SOCS5 -> Growth hormone receptor signaling pathway via JAK-STAT, and Regulation of IFNG signaling
STAT3, SOCS1, JAK2, IFNAR2, JAK1, STAT1, TYK2, SOCS3, IRF9, IFNAR1, STAT2 -> Interleukin-6 signaling, and ISGF3 complex
IFNAR2, JAK1, STAT1, IRF9, IFNAR1, STAT2 -> ISGF3 complex, and Interferon receptor activity
STAT3, SOCS1, JAK2, TYK2, SOCS3 -> Interleukin-6 signaling
CISH, STAT5A, STAT5B, STAT6, JAK3, PTPN2, SOCS5 -> Growth hormone receptor signaling pathway via JAK-STAT, and SOCS4/SOCS5 domain
LOC110255217, IFNK, IL28B, IL29, IFNLR1 -> Interleukin-28A, and Interferon lambda
CNTFR, CLCF1, EBI3, IL27RA, CRLF1, IL27 -> CNTFR-CLCF1 complex, and interleukin-27 receptor binding
IL17A, IL17RD, IL17RC, IL17B, IL25, IL17F, IL17D, IL17RA, IL17RB, IL17C -> Interleukin-17, and interleukin-17 receptor activity
IL17A, IL17RD, IL17RC, IL17F, IL17RA -> Positive regulation of chemokine (C-X-C motif) ligand 1 production, and interleukin-17 receptor activity
CCL22, LOC110260995, XCL1, CXCL8, AMCF-II, CCL19, CCL27, CXCR6, CCR1, ACKR4, CXCL14, CXCR5, F1SS05_PIG, CXCR2, ACKR3, CCL28, CCR7, CCL3L1, CCL1, CCL11, CCL2, CCL17, CCR6, CCR8, CCR2, XCR1, CCL5, CXCR3, CCL20, CXCL10, CCL24, CCL8, LOC100515857, CCR4, A0A286ZVM6_PIG, LOC100516039, CCL21, CCR9, CXCL13, IRF5, CXCL9, ACKR1, CXCL2, CCL14, CXCL16, CCL26, CXCR4, CCL16, CCR10, ACKR2, CXCL12, CCL4, CCL25, PPBP, CCR5, CXCL11 -> Chemokine receptors bind chemokines, and Chemokine activity
